L-methionine biosynthesis via salvage pathway in Setaria viridis

Class: Amino-acid biosynthesis. Proteins placed by automatic annotation (unreviewed entries).

Sub-pathway: L-methionine from S-methyl-5-thio-alpha-D-ribose 1-phosphate
Step 1 of 6: S-methyl-5-thioribose-1-phosphate isomerase (EC 5.3.1.23). Genes: SEVIR_8G097500v2 (A0A4U6TDS0)
  5-(methylsulfanyl)-alpha-D-ribose 1-phosphate = 5-(methylsulfanyl)-D-ribulose 1-phosphate [RHEA:19989]
Step 3 of 6: acireductone synthase (EC 3.1.3.77); methylthioribulose 1-phosphate dehydratase (EC 4.2.1.109). Genes: SEVIR_8G127700v2 (A0A4U6THT1)
  5-methylsulfanyl-2,3-dioxopentyl phosphate + H2O = 1,2-dihydroxy-5-(methylsulfanyl)pent-1-en-3-one + phosphate [RHEA:21700]
  5-(methylsulfanyl)-D-ribulose 1-phosphate = 5-methylsulfanyl-2,3-dioxopentyl phosphate + H2O [RHEA:15549]
Step 5 of 6: acireductone dioxygenase (Ni(2+)-requiring) (EC 1.13.11.53); acireductone dioxygenase (Fe(2+)-requiring) (EC 1.13.11.54). Genes: SEVIR_9G247300v2 (A0A4U6SYY5), SEVIR_9G247400v2 (A0A4U6T1Q6)
  1,2-dihydroxy-5-(methylsulfanyl)pent-1-en-3-one + O2 = 3-(methylsulfanyl)propanoate + CO + formate + 2 H(+) [RHEA:14161]
  1,2-dihydroxy-5-(methylsulfanyl)pent-1-en-3-one + O2 = 4-methylsulfanyl-2-oxobutanoate + formate + 2 H(+) [RHEA:24504]
Step 5 of 6: acireductone dioxygenase (Fe(2+)-requiring) (EC 1.13.11.54); acireductone dioxygenase (Ni(2+)-requiring) (EC 1.13.11.53). Genes: SEVIR_9G536300v2 (A0A4U6TL05), SEVIR_7G059000v2 (A0A4V6Y809)
  1,2-dihydroxy-5-(methylsulfanyl)pent-1-en-3-one + O2 = 4-methylsulfanyl-2-oxobutanoate + formate + 2 H(+) [RHEA:24504]
  1,2-dihydroxy-5-(methylsulfanyl)pent-1-en-3-one + O2 = 3-(methylsulfanyl)propanoate + CO + formate + 2 H(+) [RHEA:14161]
